MapMan bin: Protein translocation > chloroplast > inner envelope Sec2 post-import insertion system > component SecA2
Species: Marchantia polymorpha
Database: MapMan bin assignment (PLAZA 5.0)
Identifier: 23.1.4.1
Parent bin: Protein translocation > chloroplast > inner envelope Sec2 post-import insertion system

Genes assigned to this bin (1):
- Mapoly0073s0063
